Lipid metabolism > phytosterol biosynthesis > phytosterol C4-demethylation complex
Lolium perenne, MapMan bin assignment (PLAZA 5.0)

Identifier: 5.5.2
Parent bin: Lipid metabolism > phytosterol biosynthesis
Child terms with annotated genes: Lipid metabolism > phytosterol biosynthesis > phytosterol C4-demethylation complex > methylsterol monooxygenase component SMO1 (3); Lipid metabolism > phytosterol biosynthesis > phytosterol C4-demethylation complex > 3-beta hydroxysteroid dehydrogenase component CSD (8); Lipid metabolism > phytosterol biosynthesis > phytosterol C4-demethylation complex > sterone ketoreductase component SKR (6); Lipid metabolism > phytosterol biosynthesis > phytosterol C4-demethylation complex > scaffold protein component ERG28 (2)

Lipid metabolism > phytosterol biosynthesis > phytosterol C4-demethylation complex > methylsterol monooxygenase component SMO1 (3):
- V3.Lp_chr1_0G10628
- V3.Lp_chr4_0G11588
- V3.Lp_chr4_0G28410

Lipid metabolism > phytosterol biosynthesis > phytosterol C4-demethylation complex > 3-beta hydroxysteroid dehydrogenase component CSD (8):
- V3.Lp_chr5_0G3826
- V3.Lp_chr2_0G23412
- V3.Lp_chr4_0G17872
- V3.Lp_chr2_0G18360
- V3.Lp_chr5_0G3816
- V3.Lp_chr2_0G18356
- V3.Lp_chr4_0G11354
- V3.Lp_chr5_0G16610

Lipid metabolism > phytosterol biosynthesis > phytosterol C4-demethylation complex > sterone ketoreductase component SKR (6):
V3.Lp_chr2_0G11338, V3.Lp_chr2_0G11640, V3.Lp_chr3_0G24478, V3.Lp_chr4_0G5024, V3.Lp_chr7_0.1G1588, V3.Lp_chr7_0.1G8420

Lipid metabolism > phytosterol biosynthesis > phytosterol C4-demethylation complex > scaffold protein component ERG28 (2):
V3.Lp_chr2_0G17676, V3.Lp_chr6_0G11332
